Alternate Carbon Metabolism in Lactobacillus crustorum MN047
Subsystem of EMBL GEMs Lactobacillus crustorum MN047, a genome-scale metabolic model of Lactobacillus crustorum MN047. It holds 50 reactions and 36 genes.
The model file names no subsystems; reactions are grouped by the subsystem or pathway that their identifiers have in BiGG, VMH, KEGG or MetaCyc, so a group may be only a fragment of its pathway.

1. S-Propane-1,2-diol facilitated transport (12PPDt)
   (S)-Propane-1,2-diol [extracellular space] <=> (S)-Propane-1,2-diol [cytosol]

2. Arbutin 6-phosphate glucohydrolase (AB6PGH), EC 3.2.1.86
   Arbutin 6-phosphate + H2O => D-Glucose 6-phosphate + Hydroquinone  (cytosol)
   Genes: WP_075887754.1

3. Phosphoglucomutase (PGMT), EC 5.4.2.5
   D-Glucose 1-phosphate <=> D-Glucose 6-phosphate  (cytosol)
   Genes: WP_075887479.1

4. Alpha,alpha-trehalose-phosphate synthase (UDP-forming) (TRE6PS), EC 2.4.1.15
   D-Glucose 6-phosphate + UDPglucose => H+ + Alpha,alpha'-Trehalose 6-phosphate + UDP  (cytosol)

5. Trehalose-6-phosphate hydrolase (TRE6PH), EC 3.2.1.93
   H2O + Alpha,alpha'-Trehalose 6-phosphate => D-Glucose 6-phosphate + D-Glucose  (cytosol)
   Genes: WP_075887227.1 or WP_075887331.1 or WP_083656858.1

6. N-acetylmuramate 6-phosphate hydrolase (ACM6PH), EC 4.2.1.126
   N-acetylmuramate 6-phosphate + H2O => N-Acetyl-D-glucosamine 6-phosphate + D-Lactate  (cytosol)
   Genes: WP_057866912.1

7. N-acetylglucosamine-6-phosphate deacetylase (AGDC), EC 3.5.1.25
   N-Acetyl-D-glucosamine 6-phosphate + H2O => Acetate + D-Glucosamine 6-phosphate  (cytosol)
   Genes: WP_075887304.1

8. Glucosamine-6-phosphate deaminase (G6PDA), EC 3.5.99.6
   D-Glucosamine 6-phosphate + H2O => D-Fructose 6-phosphate + Ammonium  (cytosol)
   Genes: WP_057867022.1

9. D-fructose 6-phosphate phosphatase (F6PP)
   D-Fructose 6-phosphate + H2O => D-Fructose + Phosphate  (cytosol)
   Genes: WP_075887508.1 or WP_075887527.1

10. Hexokinase (D-fructose:ATP) (HEX7), EC 2.7.1.4
   ATP + D-Fructose => ADP + D-Fructose 6-phosphate + H+  (cytosol)
   Genes: WP_075887215.1

11. Mannose-6-phosphate isomerase (MAN6PI), EC 5.3.1.8
   D-Mannose 6-phosphate <=> D-Fructose 6-phosphate  (cytosol)
   Genes: WP_057867339.1

12. N-acetylmannosamine 6-phosphate epimerase (AMANAPEr), EC 5.1.3.9
   N-Acetyl-D-mannosamine 6-phosphate <=> N-Acetyl-D-glucosamine 6-phosphate  (cytosol)

13. Adenosine hydrolase (ADNUC), EC 3.2.2.8
   Adenosine + H2O => Adenine + D-Ribose  (cytosol)
   Genes: WP_075887270.1

14. Ribokinase (RBK), EC 2.7.1.15
   ATP + D-Ribose => ADP + H+ + Alpha-D-Ribose 5-phosphate  (cytosol)
   Genes: WP_075887980.1

15. Ribose 5-phosphate phosphatase (R5PP)
   H2O + Alpha-D-Ribose 5-phosphate => Phosphate + D-Ribose  (cytosol)
   Genes: WP_075887508.1 or WP_075887527.1

16. N-acetyl-D-mannosamine kinase (AMANK), EC 2.7.1.60
   N-Acetyl-D-mannosamine + ATP => N-Acetyl-D-mannosamine 6-phosphate + ADP + H+  (cytosol)
   Genes: WP_057866953.1

17. L-fucose isomerase (ARABDI), EC 5.3.1.3
   D Arabinose <=> D-Ribulose  (cytosol)
   Genes: WP_075887450.1

18. Arginine deiminase (ARGDr), EC 3.5.3.6
   L-Arginine + H2O => L-Citrulline + Ammonium  (cytosol)
   Genes: WP_075887537.1

19. 6-phospho-beta-glucosidase (BGLA1)
   H2O + 6pgg c => D-Glucose 6-phosphate + D-Glucose  (cytosol)
   Genes: WP_075887754.1

20. 3,5-cyclic-nucleotide phosphodiesterase (CDGUNPD)
   H2O + Cyclic diguanosine monophosphate => H+ + 5-Phosphoguanylyl(3->5)guanosine  (cytosol)
   Genes: WP_057867881.1 or WP_057867952.1

21. Cytidine hydrolase (CYTDH), EC 3.2.2.8
   Cytidine + H2O => Cytosine + D-Ribose  (cytosol)
   Genes: WP_075887270.1

22. Deoxyribokinase (DRBK), EC 2.7.1.15
   ATP + Deoxyribose => 2-Deoxy-D-ribose 5-phosphate + ADP + H+  (cytosol)
   Genes: WP_075887980.1

23. Deoxyribose-phosphate aldolase (DRPA), EC 4.1.2.4
   2-Deoxy-D-ribose 5-phosphate => Acetaldehyde + Glyceraldehyde 3-phosphate  (cytosol)

24. Tagatose-bisphosphate aldolase (TGBPA), EC 4.1.2.40
   D-Tagatose 1,6-biphosphate <=> Dihydroxyacetone phosphate + Glyceraldehyde 3-phosphate  (cytosol)
   Genes: WP_075888219.1

25. Alkaline phosphatase (ALKP), EC 3.1.3.2
   Dihydroxyacetone phosphate + H2O => Dihydroxyacetone + Phosphate  (cytosol)

26. Fatty acid oxidation (Butanoyl-CoA ) (FAO4)
   Butanoyl-CoA + FAD + H2O + NAD+ => Acetoacetyl-CoA + FADH2 + H+ + NADH  (cytosol)

27. Beta-fructofuranosidase (FFSD), EC 3.2.1.26
   H2O + Sucrose 6-phosphate => D-Fructose + D-Glucose 6-phosphate  (cytosol)

28. Fructose-1-phosphate kinase (FRUK), EC 2.7.1.56
   ATP + D-Fructose 1-phosphate => ADP + D-Fructose 1,6-bisphosphate + H+  (cytosol)
   Genes: WP_057868181.1

29. A-galactosidase (melibiose) (GALS3), EC 3.2.1.22
   H2O + Melibiose => D-Galactose + D-Glucose  (cytosol)
   Genes: WP_075887243.1

30. Galactokinase (GALKr), EC 2.7.1.6
   ATP + D-Galactose <=> ADP + Alpha-D-Galactose 1-phosphate + H+  (cytosol)
   Genes: WP_075887954.1

31. UDPglucose--hexose-1-phosphate uridylyltransferase (UGLT), EC 2.7.7.12
   Alpha-D-Galactose 1-phosphate + UDPglucose <=> D-Glucose 1-phosphate + UDPgalactose  (cytosol)

32. UDPglucose 4-epimerase (UDPG4E), EC 5.1.3.2
   UDPglucose <=> UDPgalactose  (cytosol)
   Genes: WP_057866795.1

33. Gluconokinase (GNK), EC 2.7.1.12
   ATP + D-Gluconate => 6-Phospho-D-gluconate + ADP + H+  (cytosol)
   Genes: WP_057868113.1

34. Lactaldehyde dehydrogenase (LCADi), EC 1.2.1.22
   H2O + L-Lactaldehyde + NAD+ => 2 H+ + L-Lactate + NADH  (cytosol)

35. Maltodextrin glucosidase (maltoheptaose) (MLTG5), EC 3.2.1.20
   H2O + Maltoheptaose => D-Glucose + Maltohexaose  (cytosol)
   Genes: WP_075887227.1

36. Maltodextrin glucosidase (maltohexaose) (MLTG4), EC 3.2.1.20
   H2O + Maltohexaose => D-Glucose + Maltopentaose  (cytosol)
   Genes: WP_075887227.1

37. Maltodextrin glucosidase (maltopentaose) (MLTG3), EC 3.2.1.74
   H2O + Maltopentaose => D-Glucose + Maltotetraose  (cytosol)
   Genes: WP_075887227.1

38. Maltodextrin glucosidase (maltotetraose) (MLTG2)
   H2O + Maltotetraose => D-Glucose + Maltotriose  (cytosol)
   Genes: WP_075887227.1 or WP_075887615.1

39. Maltodextrin glucosidase (maltotriose) (MLTG1), EC 3.2.1.20
   H2O + Maltotriose => D-Glucose + Maltose  (cytosol)
   Genes: WP_075887227.1 or WP_075887615.1

40. Phosphofructokinase (PFK_2), EC 2.7.1.56
   ATP + D-Tagatose 6-phosphate => ADP + H+ + D-Tagatose 1,6-biphosphate  (cytosol)
   Genes: WP_057868172.1 or WP_075888218.1

41. Phosphomannomutase (PMANM), EC 5.4.2.8
   D-Mannose 1-phosphate <=> D-Mannose 6-phosphate  (cytosol)
   Genes: WP_057866957.1

42. Mannose 6-phosphate phosphatase (MN6PP)
   H2O + D-Mannose 6-phosphate => D-Mannose + Phosphate  (cytosol)
   Genes: WP_075887467.1 or WP_075887508.1 or WP_075887527.1

43. Hexokinase (D-mannose:ATP) (HEX4), EC 2.7.1.7
   ATP + D-Mannose => ADP + H+ + D-Mannose 6-phosphate  (cytosol)

44. Sucrose hydrolyzing enzyme (SUCR), EC 3.2.1.48
   H2O + Sucrose => D-Fructose + D-Glucose  (cytosol)
   Genes: WP_075887227.1

45. Uridine hydrolase (URIH), EC 3.2.2.3
   H2O + Uridine => D-Ribose + Uracil  (cytosol)
   Genes: WP_075887270.1

46. Acetate-CoA ligase (ADP-forming) (ACCOAL), EC 6.2.1.13
   ATP + CoA + Propionate (n-C3:0) => ADP + Phosphate + Propanoyl-CoA  (cytosol)

47. Phosphate acetyltransferase (PTA2), EC 2.3.1.8
   Phosphate + Propanoyl-CoA => CoA + Propanoyl phosphate  (cytosol)
   Genes: WP_075887471.1

48. Propionate kinase (PPAKr), EC 2.7.2.15
   ADP + Propanoyl phosphate <=> ATP + Propionate (n-C3:0)  (cytosol)
   Genes: WP_057866603.1 or WP_075887199.1

49. Glycerol-3-phosphatase (G3PT), EC 3.1.3.21
   Glycerol 3-phosphate + H2O => Glycerol + Phosphate  (cytosol)
   Genes: WP_075887508.1 or WP_075887527.1

50. Glycerol kinase (GLYK), EC 2.7.1.30
   ATP + Glycerol => ADP + Glycerol 3-phosphate + H+  (cytosol)
   Genes: WP_057867271.1 or WP_075887235.1 or WP_075887991.1